MapMan bin: Solute transport > carrier-mediated transport > MFS superfamily > SP family > inositol transporter (INT)
Species: Gossypium hirsutum
Database: MapMan bin assignment (PLAZA 5.0)
Identifier: 24.2.2.1.3
Parent bin: Solute transport > carrier-mediated transport > MFS superfamily > SP family

Genes assigned to this bin (13):
- Gohir.A05G147100
- Gohir.A05G175150
- Gohir.A05G303300
- Gohir.A06G153500
- Gohir.A10G008600
- Gohir.A10G042580
- Gohir.A10G134300
- Gohir.D05G149600
- Gohir.D05G178150
- Gohir.D06G160300
- Gohir.D10G008350
- Gohir.D10G043600
- Gohir.D10G132200
